Nucleotide Salvage Pathway in Aerococcus urinaehominis CCUG42038B
Subsystem of EMBL GEMs Aerococcus urinaehominis CCUG42038B, a genome-scale metabolic model of Aerococcus urinaehominis CCUG42038B. It holds 45 reactions and 30 genes.
The model file names no subsystems; reactions are grouped by the subsystem or pathway that their identifiers have in BiGG, VMH, KEGG or MetaCyc, so a group may be only a fragment of its pathway.

1. Adenylate kinase (ADK1), EC 2.7.4.3
   AMP + ATP ⇌ 2 ADP  (cytosol)
   Genes: WP_067978286.1

2. Adenine phosphoribosyltransferase (ADPT), EC 2.4.2.8
   Adenine + 5-Phospho-alpha-D-ribose 1-diphosphate → AMP + Diphosphate  (cytosol)
   Genes: WP_067977190.1

3. ATP amine hydrolysis (spontaneous) (ATPHs), EC 3.5.4.18
   ATP + H+ + H2O → ITP + Ammonium  (cytosol)
   Genes: none (spontaneous)

4. Nucleoside-triphosphatase (ITP) (NTP10), EC 3.6.1.5
   H2O + ITP → H+ + IDP + Phosphate  (cytosol)
   Genes: WP_067977922.1

5. Nucleoside triphosphate pyrophosphorylase (itp) (NTPP9), EC 3.6.1.8
   H2O + ITP → H+ + IMP + Diphosphate  (cytosol)
   Genes: WP_067977732.1

6. Cytosine deaminase (CSND), EC 3.5.4.1
   Cytosine + H+ + H2O → Ammonium + Uracil  (cytosol)
   Genes: WP_067977254.1 or WP_067977330.1 or WP_082702049.1

7. Uracil phosphoribosyltransferase (UPPRT), EC 2.4.2.9
   5-Phospho-alpha-D-ribose 1-diphosphate + Uracil → Diphosphate + UMP  (cytosol)
   Genes: WP_067977255.1 or WP_067977444.1

8. UMP kinase (UMPK), EC 2.7.4.4
   ATP + UMP ⇌ ADP + UDP  (cytosol)
   Genes: WP_067977597.1 or WP_067979996.1

9. ATP:cytidine 5'-phosphotransferase (CYTDK1), EC 2.7.1.48
   ATP + Cytidine → ADP + CMP + H+  (cytosol)
   Genes: WP_067980160.1

10. Cytidine kinase (GTP) (CYTDK2), EC 2.7.1.48
   Cytidine + GTP → CMP + GDP + H+  (cytosol)
   Genes: WP_067980160.1

11. Cytidylate kinase (CMP) (CYTK1), EC 2.7.4.25
   ATP + CMP ⇌ ADP + CDP  (cytosol)
   Genes: WP_067979996.1

12. Ribonucleoside-diphosphate reductase (CDP) (RNDR3), EC 1.17.4.1
   CDP + Reduced thioredoxin → DCDP + H2O + Oxidized thioredoxin  (cytosol)
   Genes: WP_067977366.1 or (WP_067978341.1 and WP_067980864.1)

13. Cytidylate kinase (dCMP) (CYTK2), EC 2.7.4.25
   ATP + DCMP ⇌ ADP + DCDP  (cytosol)
   Genes: WP_067979996.1

14. Deoxyadenylate kinase (DADK), EC 2.7.4.3
   ATP + DAMP ⇌ ADP + DADP  (cytosol)
   Genes: WP_067978286.1 or WP_082702088.1

15. Deoxyguanylate kinase (dGMP:ATP) (DGK1), EC 2.7.4.8
   ATP + DGMP ⇌ ADP + DGDP  (cytosol)
   Genes: WP_067977937.1

16. Nucleoside-diphosphate kinase (ATP:dGDP) (NDPK5), EC 2.7.4.6
   ATP + DGDP ⇌ ADP + DGTP  (cytosol)

17. Deoxyuridine kinase (ATP:Deoxyuridine) (DURIK1), EC 2.7.1.21
   ATP + Deoxyuridine → ADP + DUMP + H+  (cytosol)
   Genes: WP_067977430.1

18. Thymidylate synthase (TMDS), EC 2.1.1.45
   DUMP + 5,10-Methylenetetrahydrofolate → 7,8-Dihydrofolate + DTMP  (cytosol)
   Genes: WP_067977320.1 or WP_067977359.1

19. DTMP kinase (DTMPK), EC 2.7.4.9
   ATP + DTMP ⇌ ADP + DTDP  (cytosol)
   Genes: WP_067978549.1

20. Nucleoside-diphosphate kinase (ATP:dTDP) (NDPK4), EC 2.7.4.6
   ATP + DTDP ⇌ ADP + DTTP  (cytosol)

21. Uridylate kinase (dUMP) (URIDK2r), EC 2.7.4.9
   ATP + DUMP ⇌ ADP + DUDP  (cytosol)
   Genes: WP_067977597.1 or WP_067978549.1 or WP_067979996.1

22. GTP amine hydrolysis (spontaneous) (GTPHs)
   GTP + H+ + H2O → Ammonium + XTP  (cytosol)
   Genes: none (spontaneous)

23. Nucleoside triphosphate pyrophosphorylase (xtp) (NTPP11), EC 3.6.1.66
   H2O + XTP → H+ + Diphosphate + Xanthosine 5'-phosphate  (cytosol)
   Genes: WP_067977732.1

24. Guanine phosphoribosyltransferase (GUAPRT), EC 2.4.2.8
   Guanine + 5-Phospho-alpha-D-ribose 1-diphosphate → GMP + Diphosphate  (cytosol)
   Genes: WP_067977190.1 or WP_067978369.1

25. Guanylate kinase (GMP:ATP) (GK1), EC 2.7.4.8
   ATP + GMP ⇌ ADP + GDP  (cytosol)
   Genes: WP_067977937.1

26. Inosine hydrolase (INSH), EC 3.2.2.8
   H2O + Inosine → Hypoxanthine + D-Ribose  (cytosol)
   Genes: WP_067977137.1 or WP_067977325.1 or WP_067977740.1

27. Hypoxanthine phosphoribosyltransferase (Hypoxanthine) (HXPRT), EC 2.4.2.8
   Hypoxanthine + 5-Phospho-alpha-D-ribose 1-diphosphate → IMP + Diphosphate  (cytosol)
   Genes: WP_067978369.1

28. Nucleoside-diphosphate kinase (ATP:UDP) (NDPK2), EC 2.7.4.6
   ATP + UDP ⇌ ADP + UTP  (cytosol)

29. Ribonucleoside triphosphate reductase  UTP (RNTR4), EC 1.17.4.2
   Reduced thioredoxin + UTP → DUTP + H2O + Oxidized thioredoxin  (cytosol)
   Genes: WP_067978562.1

30. DUTP diphosphatase (DUTPDP), EC 3.6.1.23
   DUTP + H2O → DUMP + H+ + Diphosphate  (cytosol)
   Genes: WP_067978738.1

31. Nicotinate-nucleotide adenylyltransferase (NNATr), EC 2.7.7.18
   ATP + H+ + Nicotinate D-ribonucleotide ⇌ Deamino-NAD+ + Diphosphate  (cytosol)
   Genes: WP_067979810.1

32. Nucleoside-triphosphatase (GTP) (NTP3), EC 3.6.5.6
   GTP + H2O → GDP + H+ + Phosphate  (cytosol)
   Genes: WP_067977922.1

33. Nucleoside-triphosphatase (CTP) (NTP5), EC 3.6.1.5
   CTP + H2O → CDP + H+ + Phosphate  (cytosol)
   Genes: WP_067977922.1

34. Pyruvate kinase(3) (PYK3), EC 2.7.1.40
   GDP + H+ + Phosphoenolpyruvate → GTP + Pyruvate  (cytosol)

35. Ribonucleoside-diphosphate reductase (ADP) (RNDR1), EC 1.17.4.1
   ADP + Reduced thioredoxin → DADP + H2O + Oxidized thioredoxin  (cytosol)
   Genes: WP_067977366.1

36. Ribonucleoside-diphosphate reductase (GDP) (RNDR2), EC 1.17.4.1
   GDP + Reduced thioredoxin → DGDP + H2O + Oxidized thioredoxin  (cytosol)
   Genes: WP_067977366.1 or (WP_067978341.1 and WP_067980864.1)

37. Ribonucleoside-diphosphate reductase (UDP) (RNDR4), EC 1.17.4.1
   Reduced thioredoxin + UDP → DUDP + H2O + Oxidized thioredoxin  (cytosol)
   Genes: WP_067977366.1

38. Ribonucleoside triphosphate reductase  ATP (RNTR1), EC 1.17.4.2
   ATP + Reduced thioredoxin → DATP + H2O + Oxidized thioredoxin  (cytosol)
   Genes: WP_067978562.1

39. Ribonucleoside triphosphate reductase  GTP (RNTR2), EC 1.17.4.2
   GTP + Reduced thioredoxin → DGTP + H2O + Oxidized thioredoxin  (cytosol)
   Genes: WP_067978562.1

40. Ribonucleoside triphosphate reductase  CTP (RNTR3), EC 1.17.4.2
   CTP + Reduced thioredoxin → DCTP + H2O + Oxidized thioredoxin  (cytosol)
   Genes: WP_067978562.1

41. Thymidine kinase (ATP:thymidine) (TMDK1), EC 2.7.1.21
   ATP + Thymidine → ADP + DTMP + H+  (cytosol)
   Genes: WP_067977430.1

42. Uridine kinase  ATPUridine (URIK1), EC 2.7.1.48
   ATP + Uridine → ADP + H+ + UMP  (cytosol)
   Genes: WP_067980160.1

43. Uridine kinase (GTP:Uridine) (URIK2), EC 2.7.1.48
   GTP + Uridine → GDP + H+ + UMP  (cytosol)
   Genes: WP_067980160.1

44. Xanthosine hydrolase (XTSNH), EC 3.2.2.1
   H2O + Xanthosine → D-Ribose + Xanthine  (cytosol)
   Genes: WP_067977137.1 or WP_067977740.1

45. Xanthine phosphoribosyltransferase (XPPT), EC 2.4.2.8
   5-Phospho-alpha-D-ribose 1-diphosphate + Xanthine → Diphosphate + Xanthosine 5'-phosphate  (cytosol)
   Genes: WP_067979539.1 or WP_067979624.1